Pathway: O-Antigen nucleotide sugar biosynthesis - Propioniciclava coleopterorum
KEGG pathway prv00541
Organism: Propioniciclava coleopterorum (Prokaryotes > Bacteria > Actinomycetota > Propioniciclava)
Genes are placed on KEGG's reference pathway by orthology. The organism may not use every step.
Class: Metabolism > Glycan biosynthesis and metabolism

The O-antigen is a repetitive glycan polymer with a repeat unit of two to six sugar residues, and comprises the outermost and immunogenic domain of the lipopolysaccharide (map00540). Most of the sugar residues are derived from nucleotide sugars and the genes for their biosynthesis seem to be well conserved among Gram-negative bacterial species. They include UDP-sugars synthesized from Glc-1P via UDP-Glc or from GlcNAc-1P via UDP-GlcNAc, GDP-sugars synthesized from Fru-6P via GDP-Man, and dTDP-sugars and CDP-sugars synthesized from Glc-1P via dTDP-Glc and CDP-Glc, respectively. CMP-sugars are also synthesized from UDP-GlcNAc. The O-antigen nucleotide sugar biosynthesis genes often form gene clusters with glycosyltransferase genes and other processing genes such as for translocation and polymerization.

## dTDP-L-Rha biosynthesis, Glc-1P => dTDP-L-Rha (module M00793, complete in this genome)
1. D-Glucose 1-phosphate => dTDP-glucose. dTTP + D-Glucose 1-phosphate <=> Diphosphate + dTDP-glucose (R02328, EC 2.7.7.24). Catalysed by glucose-1-phosphate thymidylyltransferase: G7070_17400, G7070_09680, rfbA (G7070_10790).
2. dTDP-glucose => dTDP-4-oxo-6-deoxy-D-glucose. dTDP-glucose <=> dTDP-4-oxo-6-deoxy-D-glucose + H2O (R06513, EC 4.2.1.46). Catalysed by dTDP-glucose 4,6-dehydratase: rfbB (G7070_10780).
3. dTDP-4-oxo-6-deoxy-D-glucose <=> dTDP-4-dehydro-beta-L-rhamnose (R06514, EC 5.1.3.13). Catalysed by dTDP-4-dehydrorhamnose 3,5-epimerase/reductase: G7070_10785.
4. dTDP-4-dehydro-beta-L-rhamnose => dTDP-L-rhamnose. dTDP-L-rhamnose + NADP+ <=> dTDP-4-dehydro-beta-L-rhamnose + NADPH + H+ (R02777, EC 1.1.1.133). Catalysed by dTDP-4-dehydrorhamnose 3,5-epimerase/reductase: G7070_10785.

## UDP-GalNAcA biosynthesis, UDP-GlcNAc => UDP-GalNAcA (module M01036, partly present)
1. UDP-N-acetyl-alpha-D-glucosamine => UDP-N-acetyl-2-amino-2-deoxy-D-glucuronate. UDP-N-acetyl-alpha-D-glucosamine + 2 NAD+ + H2O <=> UDP-N-acetyl-2-amino-2-deoxy-D-glucuronate + 2 NADH + 2 H+ (R00421, EC 1.1.1.136). Catalysed by UDP-N-acetyl-D-glucosamine/UDP-N-acetyl-D-galactosamine dehydrogenase: tviB (G7070_02635).
2. UDP-N-acetyl-2-amino-2-deoxy-D-glucuronate <=> UDP-N-acetyl-D-galactosaminuronic acid. Reaction R08706. No gene is listed for this step.
3. From the substrate of step 1: UDP-N-acetyl-alpha-D-glucosamine => UDP-N-acetyl-D-galactosamine. Reaction R00418. No gene is listed for this step.
4. UDP-N-acetyl-D-galactosamine => UDP-N-acetyl-D-galactosaminuronic acid. UDP-N-acetyl-D-galactosamine + 2 NAD+ + H2O <=> UDP-N-acetyl-D-galactosaminuronic acid + 2 NADH + 2 H+ (R06894, EC 1.1.1.-). Catalysed by UDP-N-acetyl-D-glucosamine/UDP-N-acetyl-D-galactosamine dehydrogenase: tviB.

## Further reactions
* UDP-N-acetyl-2-amino-2-deoxy-D-glucuronate => UDP-2-acetamido-2-deoxy-alpha-D-ribo-hex-3-uluronate. UDP-N-acetyl-2-amino-2-deoxy-D-glucuronate + NAD+ <=> UDP-2-acetamido-2-deoxy-alpha-D-ribo-hex-3-uluronate + NADH + H+ (R10140, EC 1.1.1.335). Catalysed by UDP-N-acetyl-2-amino-2-deoxyglucuronate dehydrogenase: G7070_05670, G7070_06850.
* UDP-N-acetyl-alpha-D-glucosamine <=> UDP-N-acetyl-D-mannosamine (R00420, EC 5.1.3.14). Catalysed by UDP-N-acetylglucosamine 2-epimerase (non-hydrolysing): G7070_04875.
* D-Mannose 1-phosphate <=> GDP-mannose. GTP + D-Mannose 1-phosphate <=> Diphosphate + GDP-mannose (R00885, EC 2.7.7.13). Catalysed by mannose-1-phosphate guanylyltransferase: G7070_02340.
* D-Glucose 1-phosphate <=> UDP-glucose. UTP + D-Glucose 1-phosphate <=> Diphosphate + UDP-glucose (R00289, EC 2.7.7.9). Catalysed by UTP--glucose-1-phosphate uridylyltransferase: G7070_04530.
* N-Acetyl-alpha-D-glucosamine 1-phosphate => UDP-N-acetyl-alpha-D-glucosamine. UTP + N-Acetyl-alpha-D-glucosamine 1-phosphate <=> Diphosphate + UDP-N-acetyl-alpha-D-glucosamine (R00416, EC 2.7.7.23). Catalysed by bifunctional UDP-N-acetylglucosamine pyrophosphorylase / glucosamine-1-phosphate N-acetyltransferase: glmU (G7070_04145).

## Other genes on the map
* galE (G7070_02600): UDP-glucose 4-epimerase GalE [K01784; EC 5.1.3.2]
* glf (G7070_13310): UDP-galactopyranose mutase [K01854; EC 5.4.99.9]
* manA (G7070_00410): mannose-6-phosphate isomerase, class I [K01809; EC 5.3.1.8]
* G7070_04640: hypothetical protein [K01809; EC 5.3.1.8]
* manB (G7070_02315): phosphomannomutase/phosphoglucomutase [K01840; EC 5.4.2.8]
* G7070_02445: phospho-sugar mutase [K01840; EC 5.4.2.8]

## Compounds on the reference map, across all species
UDP-glucose; UDP-N-acetyl-alpha-D-glucosamine; UDP-alpha-D-galactose; D-Fructose 6-phosphate; GDP-mannose; D-Glucose 1-phosphate; CMP-N-acetylneuraminate; UDP-glucuronate; UDP-N-acetyl-D-galactosamine; N-Acetylneuraminate; D-Mannose 6-phosphate; GDP-L-fucose; CDP-glucose; UDP-D-galacturonate; D-Mannose 1-phosphate; N-Acetyl-D-mannosamine; dTDP-4-dehydro-beta-L-rhamnose; dTDP-glucose; UDP-N-acetyl-D-mannosamine; CDP-4-dehydro-6-deoxy-D-glucose; GDP-4-dehydro-6-deoxy-D-mannose; CDP-abequose; UDP-L-iduronate; GDP-6-deoxy-D-talose; GDP-6-deoxy-D-mannose; dTDP-6-deoxy-beta-L-talose; dTDP-L-rhamnose; CDP-3,6-dideoxy-D-glucose; CDP-3,6-dideoxy-D-mannose; UDP-alpha-D-galactofuranose; dTDP-4-amino-4,6-dideoxy-D-glucose; CDP-4-dehydro-3,6-dideoxy-D-glucose; dTDP-4-amino-4,6-dideoxy-D-galactose; N-Acetyl-alpha-D-glucosamine 1-phosphate; UDP-N-acetyl-2-amino-2-deoxy-D-glucuronate; UDP-2-acetamido-4-dehydro-2,6-dideoxyglucose; UDP-2-acetamido-4-amino-2,4,6-trideoxy-alpha-D-glucose; dTDP-4-acetamido-4,6-dideoxy-D-glucose; UDP-N-acetyl-D-mannosaminouronate; dTDP-D-fucose; dTDP-4-oxo-6-deoxy-D-glucose; dTDP-3-oxo-6-deoxy-D-glucose; dTDP-3-amino-3,6-dideoxy-D-glucose; UDP-N-acetyl-D-galactosaminuronic acid; CDP-4-dehydro-3,6-dideoxy-D-glucose epimer; CDP-ascarylose; UDP-2,3-diacetamido-2,3-dideoxy-alpha-D-glucuronate; UDP-2,3-diacetamido-2,3-dideoxy-alpha-D-mannuronate; UDP-2-acetamido-2,6-dideoxy-beta-L-arabino-hexos-4-ulose; dTDP-3-amino-3,6-dideoxy-alpha-D-galactopyranose; dTDP-3-dehydro-6-deoxy-alpha-D-galactopyranose; UDP-4-amino-4,6-dideoxy-N-acetyl-beta-L-altrosamine; UDP-2,4-bis(acetamido)-2,4,6-trideoxy-beta-L-altropyranose; 2,4-Bis(acetamido)-2,4,6-trideoxy-beta-L-altropyranose; Pseudaminic acid; CMP-pseudaminic acid; dTDP-3-acetamido-3,6-dideoxy-alpha-D-galactopyranose; UDP-2-acetamido-3-amino-2,3-dideoxy-alpha-D-glucuronate; UDP-2-acetamido-2-deoxy-alpha-D-ribo-hex-3-uluronate; dTDP-4-acetamido-4,6-dideoxy-alpha-D-galactose; GDP-4-dehydro-3,6-dideoxy-alpha-D-mannose; GDP-beta-L-colitose; GDP-4-amino-4,6-dideoxy-alpha-D-mannose; GDP-4-acetamido-4,6-dideoxy-alpha-D-mannose; dTDP-alpha-D-fucofuranose; UDP-2-acetamido-2,6-dideoxy-beta-L-talose; UDP-2-acetamido-2,6-dideoxy-beta-L-lyxo-4-hexulose; UDP-N-acetyl-beta-L-fucosamine; UDP-2-acetamido-2-deoxy-alpha-D-galacturonamide; UDP-2,3-dideoxy-2-acetamido-3-acetamidino-alpha-D-mannuronic acid; UDP-2-acetamido-4-(D-alanylamino)-2,4,6-trideoxy-alpha-D-glucopyranose; UDP-2-acetamido-4-(D-alanylamino)-2,4,6-trideoxy-alpha-D-mannopyranose; 2-Acetamido-4-(D-alanylamino)-2,4,6-trideoxy-D-mannopyranose; 5-N-Acetyl-7-N-(D-alanyl)-legionaminic acid; CMP-5-N-acetyl-7-N-(D-alanyl)-legionaminic acid; UDP-2,4-diacetamido-2,4,6-trideoxy-beta-L-idose; UDP-2,4-diacetamido-2,4,6-trideoxy-beta-L-gulose; 2,4-Diacetamido-2,4,6-trideoxy-beta-L-gulose; 5,7-Diacetamido-3,5,7,9-tetradeoxy-L-glycero-D-galacto-non-2-ulosonic acid; CMP-5,7-diacetamido-3,5,7,9-tetradeoxy-L-glycero-D-galacto-non-2-ulosonic acid; dTDP-3-acetamido-3,6-dideoxy-alpha-D-glucose; UDP-2-acetamido-2,6-dideoxy-beta-L-mannose; UDP-2-acetamido-2,6-dideoxy-beta-L-glucose; UDP-2-acetamido-2,6-dideoxy-alpha-D-galactose; UDP-2-acetamido-2,6-dideoxy-alpha-D-glucose; UDP-2,6-dideoxy-2-acetamidino-beta-L-galactose; UDP-4-amino-4,6-dideoxy-N-acetyl-beta-L-idosamine; GDP-N-formyl-alpha-D-perosamine; UDP-2-acetamido-4-amino-2,4,6-trideoxy-D-galactose; UDP-2-acetamido-2-deoxy-L-altruronic acid

## Modules complete in this genome
* dTDP-L-Rha biosynthesis, Glc-1P => dTDP-L-Rha (M00793)

## Related pathways
* Amino sugar and nucleotide sugar metabolism
